DNAJA3
Organism: Homo sapiens

Predicted complexes listed under this subunit:
- ACOX1, DNAJA3 [hu.MAP]
- PPM1F, DNAJA3, KLK15 [hu.MAP3]
- FAM168B, RBFOX2, DNAJA3 [hu.MAP3]
- MFSD11, PPM1F, DNAJA3, KLK15 [hu.MAP3]
- TNFSF14, TNNT3, MYL11, DNAJA3 [hu.MAP3]
- MFSD11, PPM1F, PIGX, DNAJA3, KLK15 [hu.MAP3]